A KEGG organism pathway
Organism: Streptomyces cavourensis (Prokaryotes > Bacteria > Actinomycetota > Streptomyces)
Derived from the reference map by orthology, which does not show that the pathway is active here.

[Reactions]
  Dolichyl phosphate D-mannose + [Protein]-L-serine => (Man)1 (Ser/Thr)1. Dolichyl phosphate D-mannose + [Protein]-L-serine <=> Dolichyl phosphate + G13027 (R07620, EC 2.4.1.109). Catalysed by dolichyl-phosphate-mannose-protein mannosyltransferase: CVT27_12510.

Name of this pathway: Mannose type O-glycan biosynthesis - Streptomyces cavourensis
KEGG pathway scav00515
Class: Metabolism > Glycan biosynthesis and metabolism
